Pathway: Aminobenzoate degradation - Microbacterium sufflavum
KEGG pathway msuf00627
Organism: Microbacterium sufflavum (Prokaryotes > Bacteria > Actinomycetota > Microbacterium)
Derived from the reference map by orthology, which does not show that the pathway is active here.
Only part of this genome's gene assignments is listed here.
Class: Metabolism > Xenobiotics biodegradation and metabolism

Reactions:
* Crotonoyl-CoA => (S)-3-Hydroxybutanoyl-CoA. (S)-3-Hydroxybutanoyl-CoA <=> Crotonoyl-CoA + H2O (R03026, EC 4.2.1.17). Catalysed by enoyl-CoA hydratase: KV394_02900.
